Proline degradation in Thiomonas intermedia ATCC 15466

Genome GCF_002028405.1 (Betaproteobacteria); 2 of 2 orthologous groups present.

- AdhE, Succinate-semialdehyde dehydrogenase (COG1012; EC 1.2.1.16): BVH73_RS04125 (WP_079416340.1, 497 aa), BVH73_RS04375 (WP_079416423.1, 506 aa), BVH73_RS09550 (WP_079418131.1, 504 aa), BVH73_RS09710 (WP_079418185.1, 473 aa)
- PutA, Proline dehydrogenase (COG0506; EC 1.5.5.2): BVH73_RS04420 (WP_079416437.1, 1343 aa)
